Cysteine and methionine metabolism - Zophobihabitans entericus
KEGG pathway orb00270
Organism: Zophobihabitans entericus (Prokaryotes > Bacteria > other Gammaproteobacteria > Zophobihabitans)
The steps and any description are KEGG's general ones. This genome's genes are matched to them by orthology.
Class: Metabolism > Amino acid metabolism

Methionine biosynthesis, aspartate => homoserine => methionine (module M00017, complete in this genome)
Step 1: L-Aspartate => 4-Phospho-L-aspartate. ATP + L-Aspartate <=> ADP + 4-Phospho-L-aspartate (R00480, EC 2.7.2.4). Catalysed by aspartate kinase: lysC (IPMB12_00115); bifunctional aspartokinase / homoserine dehydrogenase 1: thrA (IPMB12_03635).
Step 2: 4-Phospho-L-aspartate => L-Aspartate 4-semialdehyde. L-Aspartate 4-semialdehyde + Orthophosphate + NADP+ <=> 4-Phospho-L-aspartate + NADPH + H+ (R02291, EC 1.2.1.11). Catalysed by aspartate-semialdehyde dehydrogenase: asd (IPMB12_02600).
Step 3: L-Aspartate 4-semialdehyde <=> L-Homoserine. L-Homoserine + NAD+ <=> L-Aspartate 4-semialdehyde + NADH + H+ (R01773, EC 1.1.1.3). Catalysed by bifunctional aspartokinase / homoserine dehydrogenase 1: thrA. Alternatively: L-Homoserine + NADP+ <=> L-Aspartate 4-semialdehyde + NADPH + H+ (R01775, EC 1.1.1.3). Catalysed by bifunctional aspartokinase / homoserine dehydrogenase 1: thrA.
Step 4: L-Homoserine <=> O-Succinyl-L-homoserine. Succinyl-CoA + L-Homoserine <=> CoA + O-Succinyl-L-homoserine (R01777, EC 2.3.1.46). Catalysed by homoserine O-succinyltransferase/O-acetyltransferase: metA (IPMB12_01360).
Step 5: O-Succinyl-L-homoserine => L-Cystathionine. O-Succinyl-L-homoserine + L-Cysteine <=> L-Cystathionine + Succinate (R03260, EC 2.5.1.48). Catalysed by cystathionine gamma-synthase: metB (IPMB12_02465).
Step 6: From the product of step 3: L-Homoserine => O-Phospho-L-homoserine. ATP + L-Homoserine <=> ADP + O-Phospho-L-homoserine (R01771, EC 2.7.1.39). Catalysed by homoserine kinase: thrB (IPMB12_03640).
Step 7: O-Phospho-L-homoserine => L-Cystathionine. Reaction R13363. No gene is listed for this step.
Step 8: L-Cystathionine => L-Homocysteine. L-Cystathionine + H2O <=> L-Homocysteine + Ammonia + Pyruvate (R01286, EC 4.4.1.13). Catalysed by cysteine-S-conjugate beta-lyase: metC (IPMB12_07695); cysteine-S-conjugate beta-lyase: IPMB12_05815.
Step 9: L-Homocysteine => L-Methionine. 5-Methyltetrahydrofolate + L-Homocysteine <=> Tetrahydrofolate + L-Methionine (R00946, EC 2.1.1.13). Catalysed by 5-methyltetrahydrofolate--homocysteine methyltransferase: metH (IPMB12_01355).

Cysteine biosynthesis, serine => cysteine (module M00021, complete in this genome)
Step 1: L-Serine <=> O-Acetyl-L-serine. L-Serine + Acetyl-CoA <=> O-Acetyl-L-serine + CoA (R00586, EC 2.3.1.30). Catalysed by serine O-acetyltransferase: cysE (IPMB12_00615).
Step 2: O-Acetyl-L-serine + Hydrogen sulfide => L-Cysteine. O-Acetyl-L-serine + Hydrogen sulfide <=> L-Cysteine + Acetate (R00897, EC 2.5.1.47). Catalysed by cysteine synthase: cysK (IPMB12_06310).

Cysteine biosynthesis, methionine => cysteine (module M00609, partly present)
Step 1: L-Methionine => S-Adenosyl-L-methionine. Orthophosphate + Diphosphate + S-Adenosyl-L-methionine <=> ATP + L-Methionine + H2O (R00177, EC 2.5.1.6). Catalysed by S-adenosylmethionine synthetase: metK (IPMB12_04915).
Step 2: S-Adenosyl-L-methionine => S-Adenosyl-L-homocysteine. Reaction R10404. No gene is listed for this step.
Step 3: S-Adenosyl-L-homocysteine => S-Ribosyl-L-homocysteine. S-Adenosyl-L-homocysteine + H2O <=> S-Ribosyl-L-homocysteine + Adenine (R00194, EC 3.2.2.9). Catalysed by adenosylhomocysteine nucleosidase: mtnN (IPMB12_09565).
Step 4: S-Ribosyl-L-homocysteine => L-Homocysteine. S-Ribosyl-L-homocysteine <=> (S)-4,5-Dihydroxypentane-2,3-dione + L-Homocysteine (R01291, EC 4.4.1.21). Catalysed by S-ribosylhomocysteine lyase: luxS (IPMB12_05580).
Step 5: L-Homocysteine => L-Cystathionine. Reaction R10305. No gene is listed for this step.
Step 6: L-Cystathionine <=> L-Cysteine. Reaction R01001. No gene is listed for this step.

Further reactions
  5'-Methylthioadenosine => 5-Methylthio-D-ribose. 5'-Methylthioadenosine + H2O <=> Adenine + 5-Methylthio-D-ribose (R01401, EC 3.2.2.9). Catalysed by adenosylhomocysteine nucleosidase: mtnN.
  5'-Methylthioadenosine => S-Methyl-5-thio-D-ribose 1-phosphate. 5'-Methylthioadenosine + Orthophosphate <=> Adenine + S-Methyl-5-thio-D-ribose 1-phosphate (R01402, EC 2.4.2.28). Catalysed by purine-nucleoside/S-methyl-5'-thioadenosine phosphorylase / adenosine deaminase: pgeF (IPMB12_09225).
  S-Adenosyl-L-methionine => S-Adenosyl-L-homocysteine. S-Adenosyl-L-methionine + DNA cytosine <=> S-Adenosyl-L-homocysteine + 5-Methylcytosine in DNA (R04858, EC 2.1.1.37). Catalysed by DNA (cytosine-5)-methyltransferase 1: IPMB12_04545, IPMB12_10815.
  L-Homoserine => O-Acetyl-L-homoserine. Acetyl-CoA + L-Homoserine <=> CoA + O-Acetyl-L-homoserine (R01776, EC 2.3.1.31). Catalysed by homoserine O-succinyltransferase/O-acetyltransferase: metA.
  O-Acetyl-L-homoserine => L-Homocysteine. O-Acetyl-L-homoserine + Thiosulfate + Thioredoxin + H+ <=> L-Homocysteine + Sulfite + Thioredoxin disulfide + Acetate (R02026). Catalysed by cystathionine gamma-synthase: metB.
  O-Acetyl-L-homoserine => L-Cystathionine. O-Acetyl-L-homoserine + L-Cysteine <=> L-Cystathionine + Acetate (R03217, EC 2.5.1.48). Catalysed by cystathionine gamma-synthase: metB.
  O-Succinyl-L-homoserine => 2-Oxobutanoate. O-Succinyl-L-homoserine + H2O <=> 2-Oxobutanoate + Succinate + Ammonia (R00999, EC 2.5.1.48). Catalysed by cystathionine gamma-synthase: metB.
  2-Oxobutanoate <=> (S)-2-Aminobutanoate. (S)-2-Aminobutanoate + 2-Oxoglutarate <=> 2-Oxobutanoate + L-Glutamate (R10991, EC 2.6.1.42). Catalysed by branched-chain amino acid aminotransferase: IPMB12_09620.
  (S)-2-Aminobutanoate => gamma-L-Glutamyl-L-2-aminobutyrate. ATP + L-Glutamate + (S)-2-Aminobutanoate <=> ADP + Orthophosphate + gamma-L-Glutamyl-L-2-aminobutyrate (R10993, EC 6.3.2.2). Catalysed by glutamate---cysteine ligase: IPMB12_08985.
  O-Succinyl-L-homoserine => L-Homocysteine. O-Succinyl-L-homoserine + Hydrogen sulfide <=> L-Homocysteine + Succinate (R01288, EC 2.5.1.48). Catalysed by cystathionine gamma-synthase: metB.
  L-Cysteine <=> Pyruvate. L-Cysteine + H2O <=> Hydrogen sulfide + Pyruvate + Ammonia (R00782, EC 4.4.1.13). Catalysed by cysteine-S-conjugate beta-lyase: metC; cysteine-S-conjugate beta-lyase: IPMB12_05815.
  3-Sulfino-L-alanine => 3-Sulfinylpyruvate. 3-Sulfino-L-alanine + 2-Oxoglutarate <=> 3-Sulfinylpyruvate + L-Glutamate (R02619, EC 2.6.1.1). Catalysed by aspartate aminotransferase: IPMB12_01070.
  Mercaptopyruvate => 3-Mercaptolactate. 3-Mercaptolactate + NAD+ <=> Mercaptopyruvate + NADH + H+ (R03104, EC 1.1.1.27). Catalysed by L-lactate dehydrogenase: IPMB12_08505.
  L-Cysteine <=> Mercaptopyruvate. L-Cysteine + 2-Oxoglutarate <=> Mercaptopyruvate + Glutamate (R00896, EC 2.6.1.1). Catalysed by aspartate aminotransferase: IPMB12_01070.
  L-Cysteate <=> 3-Sulfopyruvate. L-Cysteate + 2-Oxoglutarate <=> 3-Sulfopyruvate + L-Glutamate (R02433, EC 2.6.1.1). Catalysed by aspartate aminotransferase: IPMB12_01070.
  L-Cysteine <=> D-Cysteine (R00903, EC 5.1.1.10). Catalysed by amino-acid racemase: IPMB12_08980.
  L-Cystine => Thiocysteine. L-Cystine + H2O <=> Pyruvate + Ammonia + Thiocysteine (R02408, EC 4.4.1.13). Catalysed by cysteine-S-conjugate beta-lyase: metC; cysteine-S-conjugate beta-lyase: IPMB12_05815.
  L-Serine => Dehydroalanine. L-Serine <=> Dehydroalanine + H2O (R00590, EC 4.3.1.17). Catalysed by L-serine dehydratase: IPMB12_01275, IPMB12_03540, IPMB12_07615.
  O-Phospho-L-serine <=> 3-Phosphonooxypyruvate. O-Phospho-L-serine + 2-Oxoglutarate <=> 3-Phosphonooxypyruvate + L-Glutamate (R04173, EC 2.6.1.52). Catalysed by phosphoserine aminotransferase: serC (IPMB12_08180).
  3-Phosphonooxypyruvate <=> 3-Phospho-D-glycerate. 3-Phospho-D-glycerate + NAD+ <=> 3-Phosphonooxypyruvate + NADH + H+ (R01513, EC 1.1.1.95). Catalysed by D-3-phosphoglycerate dehydrogenase / 2-oxoglutarate reductase: IPMB12_01040, serA (IPMB12_01635), IPMB12_09980.
  O-Phospho-L-serine => L-Cysteine. O-Phospho-L-serine + Hydrogen sulfide <=> L-Cysteine + Orthophosphate (R07274, EC 2.5.1.47). Catalysed by cysteine synthase: cysK.

Modules complete in this genome
  Cysteine biosynthesis, serine => cysteine (M00021)
  Methionine biosynthesis, aspartate => homoserine => methionine (M00017)
